# RNA biosynthesis > DNA-dependent RNA polymerase (Pol) complexes > Pol IV catalytic components > subunit 2

Organism: Aquilegia oxysepala
Source: MapMan bin assignment (PLAZA 5.0)

Genes assigned to this bin (1):
- Aqoxy5G02323

Identifier: 15.1.4.2
Parent bin: RNA biosynthesis > DNA-dependent RNA polymerase (Pol) complexes > Pol IV catalytic components
